Organism: Andreprevotia lacus DSM 23236. Proteins placed by automatic annotation (unreviewed entries).

Sub-pathway: (S)-dihydroorotate from bicarbonate
Step 1 of 3: carbamoyl-phosphate synthase (glutamine-hydrolyzing) (EC 6.3.5.5); glutaminase (EC 3.5.1.2). Genes: carA (SAMN02745857_00318, A0A1W1X036)
  hydrogencarbonate + L-glutamine + 2 ATP + H2O = carbamoyl phosphate + L-glutamate + 2 ADP + phosphate + 2 H(+) [RHEA:18633]
  L-glutamine + H2O = L-glutamate + NH4(+) [RHEA:15889]
Step 1 of 3: carbamoyl-phosphate synthase (glutamine-hydrolyzing) (EC 6.3.5.5); carbamoyl-phosphate synthase (ammonia) (EC 6.3.4.16). Genes: carB (SAMN02745857_00319, A0A1W1WZB2)
  hydrogencarbonate + L-glutamine + 2 ATP + H2O = carbamoyl phosphate + L-glutamate + 2 ADP + phosphate + 2 H(+) [RHEA:18633]
  hydrogencarbonate + NH4(+) + 2 ATP = carbamoyl phosphate + 2 ADP + phosphate + 2 H(+) [RHEA:18029]
Step 2 of 3: aspartate carbamoyltransferase (EC 2.1.3.2). Genes: pyrB (SAMN02745857_00553, A0A1W1X4K9)
  carbamoyl phosphate + L-aspartate = N-carbamoyl-L-aspartate + phosphate + H(+) [RHEA:20013]
Step 3 of 3: dihydroorotase (EC 3.5.2.3). Genes: pyrC (SAMN02745857_01094, A0A1W1XAW8)
  (S)-dihydroorotate + H2O = N-carbamoyl-L-aspartate + H(+) [RHEA:24296]

Sub-pathway: orotate from (S)-dihydroorotate (quinone route)
Step 1 of 1: dihydroorotate dehydrogenase (quinone) (EC 1.3.5.2). Genes: pyrD (SAMN02745857_00135, A0A1W1WXU0)
  (S)-dihydroorotate + a quinone = orotate + a quinol [RHEA:30187]

Sub-pathway: UMP from orotate
Step 1 of 2: orotate phosphoribosyltransferase (EC 2.4.2.10). Genes: pyrE (SAMN02745857_01156, A0A1W1XCF7)
  orotidine 5'-phosphate + diphosphate = orotate + 5-phospho-alpha-D-ribose 1-diphosphate [RHEA:10380]
Step 2 of 2: orotidine-5'-phosphate decarboxylase (EC 4.1.1.23). Genes: pyrF (SAMN02745857_01635, A0A1W1XHU3)
  orotidine 5'-phosphate + H(+) = UMP + CO2 [RHEA:11596]

Pathway: UMP biosynthesis via de novo pathway (pyrimidine metabolism) in Andreprevotia lacus DSM 23236.
